Organism: Kingella kingae ATCC 23330. Proteins placed by automatic annotation (unreviewed entries).

Other members. Genes: efp (HMPREF0476_0223, F5S4U0)

Pathway: polypeptide chain elongation (protein biosynthesis) in Kingella kingae ATCC 23330.
